Pentose phosphate pathway in Sporisorium graminicola

Class: Carbohydrate degradation. Proteins placed by automatic annotation (unreviewed entries).

Sub-pathway: D-ribose 5-phosphate from D-ribulose 5-phosphate (non-oxidative stage)
Step 1 of 1: ribose-5-phosphate isomerase (EC 5.3.1.6). Genes: EX895_001602 (A0A4U7KWI5)
  aldehydo-D-ribose 5-phosphate = D-ribulose 5-phosphate [RHEA:14657]

Sub-pathway: D-glyceraldehyde 3-phosphate and beta-D-fructose 6-phosphate from D-ribose 5-phosphate and D-xylulose 5-phosphate (non-oxidative stage)
Step 2 of 3: transaldolase (EC 2.2.1.2). Genes: EX895_001588 (A0A4U7KXR9)
  D-sedoheptulose 7-phosphate + D-glyceraldehyde 3-phosphate = D-erythrose 4-phosphate + beta-D-fructose 6-phosphate [RHEA:17053]

Sub-pathway: D-ribulose 5-phosphate from D-glucose 6-phosphate (oxidative stage)
Step 1 of 3: glucose-6-phosphate dehydrogenase (NADP(+)) (EC 1.1.1.49); glucose-6-phosphate dehydrogenase [NAD(P)(+)] (EC 1.1.1.363). Genes: EX895_005739 (A0A4U7KP45)
  D-glucose 6-phosphate + NADP(+) = 6-phospho-D-glucono-1,5-lactone + NADPH + H(+) [RHEA:15841]
Step 2 of 3: 6-phosphogluconolactonase (EC 3.1.1.31). Genes: EX895_001240 (A0A4U7L3H4)
  6-phospho-D-glucono-1,5-lactone + H2O = 6-phospho-D-gluconate + H(+) [RHEA:12556]
Step 3 of 3: phosphogluconate dehydrogenase (NADP(+)-dependent, decarboxylating) (EC 1.1.1.44). Genes: EX895_005231 (A0A4U7KN13)
  6-phospho-D-gluconate + NADP(+) = D-ribulose 5-phosphate + CO2 + NADPH [RHEA:10116]

Sub-pathway: D-xylulose 5-phosphate from D-ribulose 5-phosphate (non-oxidative stage)
Step 1 of 1: ribulose-phosphate 3-epimerase (EC 5.1.3.1). Genes: EX895_000378 (A0A4U7L0Q6)
  D-ribulose 5-phosphate = D-xylulose 5-phosphate [RHEA:13677]
